One subsystem of AGORA2 Acinetobacter sp WC 141, a genome-scale metabolic model of Acinetobacter sp WC 141, version 2.01: 15 reactions and 19 genes.

reaction | equation | compartment | EC | gene rule | PMID
formamidase | Formamide + H2O -> Formate + Ammonium | cytosol | 3.5.1.49 | - | -
Formate Dehydrogenase | Formate + NAD+ -> CO2 + NADH | cytosol | 1.2.1.2 | ACINWC141_RS18220 or ACINWC141_RS18215 | -
glu-L[c]:ferredoxin oxidoreductase (transaminating) | Oxidized ferredoxin + 2 L-glutamate <-> 2-Oxoglutarate + Reduced ferredoxin + L-glutamine | cytosol | 1.4.7.1 | 903915.3.1645_5.peg | -
Glyoxylate synthase, reversible | CoA + H+ + L-malate <-> Acetyl-CoA + glyoxylate + H2O | cytosol | 2.3.3.9 | 903915.3.241_45.peg | -
Glyoxylate Oxidase | glyoxylate + H2O + NAD+ -> 2 H+ + NADH + oxalate(2-) | cytosol | - | ACINWC141_RS17440 or ACINWC141_RS00205 or ACINWC141_RS02835 or ACINWC141_RS13010 or ACINWC141_RS03035 | -
Glycolate dehydrogenase (NAD) | glyoxylate + H+ + NADH -> glycolate + NAD+ | cytosol | 1.1.1.26 | (ACINWC141_RS07490 or ACINWC141_RS06165) and (ACINWC141_RS07490 or ACINWC141_RS06165) | -
Glycolate Dehydrogenase (NADP) | glyoxylate + H+ + NADPH -> glycolate + NADP+ | cytosol | 1.1.1.79 | (ACINWC141_RS07490 or ACINWC141_RS06165) and (ACINWC141_RS07490 or ACINWC141_RS06165) | -
hydroxypyruvate isomerase | 3-hydroxypyruvate <-> 2-Hydroxy-3-oxopropanoate | cytosol | 5.3.1.22 | ACINWC141_RS09895 | -
tartronate semialdehyde reductase irreversible | 2-Hydroxy-3-oxopropanoate + H+ + NADH -> D-glycerate + NAD+ | cytosol | - | ACINWC141_RS09890 or ACINWC141_RS01730 | -
tartronate semialdehyde reductase, NADP | 2-Hydroxy-3-oxopropanoate + H+ + NADPH <-> D-glycerate + NADP+ | cytosol | 1.1.1.60 | ACINWC141_RS01730 or ACINWC141_RS09890 | -
Phosphoglycolate Phosphatase | 2-phosphonatoglycolate(3-) + H2O -> glycolate + phosphate | cytosol | 3.1.3.18 | ACINWC141_RS18580 or ACINWC141_RS14555 | -
(R,R)-tartrate carboxy-lyase (D-glycerate-forming), irreversible | H+ + L-tartrate -> CO2 + D-glycerate | cytosol | - | ACINWC141_RS18445 and ACINWC141_RS18445 | -
L(+)-tartrate dehydratase | L-tartrate -> H2O + Oxaloacetate | cytosol | 4.2.1.32 | ACINWC141_RS03000 or ACINWC141_RS03005 | -
tartrate dehydrogenase | NAD+ + L-tartrate <-> H+ + NADH + Oxaloglycolate | cytosol | 1.1.1.93 | ACINWC141_RS18445 and ACINWC141_RS18445 | -
meso-Tartaric acid:NAD+ oxidoreductase | NAD+ + meso-Tartrate <-> H+ + NADH + Oxaloglycolate | cytosol | 1.1.1.93 | ACINWC141_RS18445 and ACINWC141_RS18445 | -

Genes: ACINWC141_RS18220, ACINWC141_RS18215, 903915.3.1645_5.peg, ACINWC141_RS17440, ACINWC141_RS00205, ACINWC141_RS02835, ACINWC141_RS13010, ACINWC141_RS03035, 903915.3.241_45.peg, ACINWC141_RS07490, ACINWC141_RS06165, ACINWC141_RS09895, ACINWC141_RS18580, ACINWC141_RS14555, ACINWC141_RS18445, ACINWC141_RS03000, ACINWC141_RS03005, ACINWC141_RS09890, ACINWC141_RS01730

Subsystem: Glyoxylate and dicarboxylate metabolism